Organism: Pseudonaja textilis. Proteins placed by automatic annotation (unreviewed entries).

Member: phosphatidylinositol-4,5-bisphosphate 3-kinase (EC 2.7.1.153); phosphatidylinositol 3-kinase (EC 2.7.1.137). Genes: PIK3CD (A0A670YIE1)
  a 1,2-diacyl-sn-glycero-3-phospho-(1D-myo-inositol-4,5-bisphosphate) + ATP = a 1,2-diacyl-sn-glycero-3-phospho-(1D-myo-inositol-3,4,5-trisphosphate) + ADP + H(+) [RHEA:21292]
  a 1,2-diacyl-sn-glycero-3-phospho-(1D-myo-inositol) + ATP = a 1,2-diacyl-sn-glycero-3-phospho-(1D-myo-inositol-3-phosphate) + ADP + H(+) [RHEA:12709]
Member: phosphatidylinositol-4,5-bisphosphate 3-kinase (EC 2.7.1.153); phosphatidylinositol 3-kinase (EC 2.7.1.137). Genes: PIK3CD (A0A670YFS5)
  a 1,2-diacyl-sn-glycero-3-phospho-(1D-myo-inositol-4,5-bisphosphate) + ATP = a 1,2-diacyl-sn-glycero-3-phospho-(1D-myo-inositol-3,4,5-trisphosphate) + ADP + H(+) [RHEA:21292]
  a 1,2-diacyl-sn-glycero-3-phospho-(1D-myo-inositol) + ATP = a 1,2-diacyl-sn-glycero-3-phospho-(1D-myo-inositol-3-phosphate) + ADP + H(+) [RHEA:12709]
  1-octadecanoyl-2-(5Z,8Z,11Z,14Z)-eicosatetraenoyl-sn-glycero-3-phospho-1D-myo-inositol 4,5-bisphosphate + ATP = 1-octadecanoyl-2-(5Z,8Z,11Z,14Z-eicosatetraenoyl)-sn-glycero-3-phospho-(1D-myo-inositol 3,4,5-triphosphate) + ADP + H(+) [RHEA:43396]
Member: phosphatidylinositol-4,5-bisphosphate 3-kinase (EC 2.7.1.153); non-specific serine/threonine protein kinase (EC 2.7.11.1); phosphatidylinositol 3-kinase (EC 2.7.1.137); phosphatidylinositol-4-phosphate 3-kinase (EC 2.7.1.154). Genes: PIK3CG (A0A670Z5E7)
  a 1,2-diacyl-sn-glycero-3-phospho-(1D-myo-inositol-4,5-bisphosphate) + ATP = a 1,2-diacyl-sn-glycero-3-phospho-(1D-myo-inositol-3,4,5-trisphosphate) + ADP + H(+) [RHEA:21292]
  L-seryl-[protein] + ATP = O-phospho-L-seryl-[protein] + ADP + H(+) [RHEA:17989]
  a 1,2-diacyl-sn-glycero-3-phospho-(1D-myo-inositol) + ATP = a 1,2-diacyl-sn-glycero-3-phospho-(1D-myo-inositol-3-phosphate) + ADP + H(+) [RHEA:12709]
  a 1,2-diacyl-sn-glycero-3-phospho-(1D-myo-inositol 4-phosphate) + ATP = a 1,2-diacyl-sn-glycero-3-phospho-(1D-myo-inositol-3,4-bisphosphate) + ADP + H(+) [RHEA:18373]
Member: phosphatidylinositol-4,5-bisphosphate 3-kinase (EC 2.7.1.153); non-specific serine/threonine protein kinase (EC 2.7.11.1). Genes: PIK3CB (A0A670XZS6)
  a 1,2-diacyl-sn-glycero-3-phospho-(1D-myo-inositol-4,5-bisphosphate) + ATP = a 1,2-diacyl-sn-glycero-3-phospho-(1D-myo-inositol-3,4,5-trisphosphate) + ADP + H(+) [RHEA:21292]
  L-seryl-[protein] + ATP = O-phospho-L-seryl-[protein] + ADP + H(+) [RHEA:17989]
  1-octadecanoyl-2-(5Z,8Z,11Z,14Z)-eicosatetraenoyl-sn-glycero-3-phospho-1D-myo-inositol 4,5-bisphosphate + ATP = 1-octadecanoyl-2-(5Z,8Z,11Z,14Z-eicosatetraenoyl)-sn-glycero-3-phospho-(1D-myo-inositol 3,4,5-triphosphate) + ADP + H(+) [RHEA:43396]
Member: phosphatidylinositol-4,5-bisphosphate 3-kinase (EC 2.7.1.153); non-specific serine/threonine protein kinase (EC 2.7.11.1); phosphatidylinositol 3-kinase (EC 2.7.1.137). Genes: PIK3CA (A0A670ZS09)
  a 1,2-diacyl-sn-glycero-3-phospho-(1D-myo-inositol-4,5-bisphosphate) + ATP = a 1,2-diacyl-sn-glycero-3-phospho-(1D-myo-inositol-3,4,5-trisphosphate) + ADP + H(+) [RHEA:21292]
  L-seryl-[protein] + ATP = O-phospho-L-seryl-[protein] + ADP + H(+) [RHEA:17989]
  1-octadecanoyl-2-(5Z,8Z,11Z,14Z)-eicosatetraenoyl-sn-glycero-3-phospho-1D-myo-inositol 4,5-bisphosphate + ATP = 1-octadecanoyl-2-(5Z,8Z,11Z,14Z-eicosatetraenoyl)-sn-glycero-3-phospho-(1D-myo-inositol 3,4,5-triphosphate) + ADP + H(+) [RHEA:43396]
  a 1,2-diacyl-sn-glycero-3-phospho-(1D-myo-inositol) + ATP = a 1,2-diacyl-sn-glycero-3-phospho-(1D-myo-inositol-3-phosphate) + ADP + H(+) [RHEA:12709]
  1,2-dioctanoyl-sn-glycero-3-phospho-(1D-myo-inositol-4,5-bisphosphate) + ATP = 1,2-dioctanoyl-sn-glycero-3-phospho-(1D-myo-inositol-3,4,5-trisphosphate) + ADP + H(+) [RHEA:55632]
Member: phosphatidylinositol-4,5-bisphosphate 3-kinase (EC 2.7.1.153). Genes: PIK3CD (A0A670YGG4)
  a 1,2-diacyl-sn-glycero-3-phospho-(1D-myo-inositol-4,5-bisphosphate) + ATP = a 1,2-diacyl-sn-glycero-3-phospho-(1D-myo-inositol-3,4,5-trisphosphate) + ADP + H(+) [RHEA:21292]
  1-octadecanoyl-2-(5Z,8Z,11Z,14Z)-eicosatetraenoyl-sn-glycero-3-phospho-1D-myo-inositol 4,5-bisphosphate + ATP = 1-octadecanoyl-2-(5Z,8Z,11Z,14Z-eicosatetraenoyl)-sn-glycero-3-phospho-(1D-myo-inositol 3,4,5-triphosphate) + ADP + H(+) [RHEA:43396]

Pathway: phosphatidylinositol phosphate biosynthesis (phospholipid metabolism) in Pseudonaja textilis.
